Ras signaling
Organism: Bos taurus. WikiPathways WP4223.
This pathway was inferred from Homo sapiens pathway WP4223.gpml (WP4223_r20261005144423) with a 97.0% conversion rate.
Classified as: growth factor signaling pathway; Ras superfamily mediated signaling pathway

Ras proteins are small GTPases and are involved in transmitting signals within cells. In this way, Ras signaling controls many downstream processes, including cell proliferation, survival, growth, migration and differentiation. 

Ras proteins exists in two states, inactive while bound to GDP and active while bound to GTP. The exchange of GTP for GDP on RAS proteins is regulated by guanine nucleotide exchange factors (GEFs) and GTPase-activating proteins (GAPs). Activated RAS regulates cellular functions through a set of effector molecules, including Raf, phosphatidylinositol 3-kinase (PI3K) and Ral guanine nucleotide-dissociation stimulator (RALGDS).

Mutations in Ras genes can lead to the production of permanently activated Ras proteins. Because these signals result in cell growth and division, overactive Ras signaling can ultimately lead to cancer. The 3 Ras genes in humans (HRas, KRas, and NRas) are the most common oncogenes in human cancer; mutations that permanently activate Ras are found in 20% to 25% of all human tumors and up to 90% in certain types of cancer. Protein phosphorylation sites were added based on information from PhosphoSitePlus (R), www.phosphosite.org.

Proteins on this pathway have targeted assays available via the CPTAC Assay Portal.

Steps of the pathway (the order is not curated; it follows the arrows of the diagram):
1. Growth Factors binds (CSF1R, EGFR, EPHA2, FGFR1, FGFR3, FGFR2, FGFR4, FLT1, FLT3, FLT4, IGF1R, INSR, KDR, KIT, MET, NGFR, NTRK1, NTRK2, PDGFRA, PDGFRB, TEK)
2. (CSF1R, EGFR, EPHA2, FGFR1, FGFR3, FGFR2, FGFR4, FLT1, FLT3, FLT4, IGF1R, INSR, KDR, KIT, MET, NGFR, NTRK1, NTRK2, PDGFRA, PDGFRB, TEK) => (GRB2, SHC1 {P at Tyr427}, SHC2, SHC3, SHC4, GAB1, GAB2, PTPN11 {P at Tyr62})
3. (CSF1R, EGFR, EPHA2, FGFR1, FGFR3, FGFR2, FGFR4, FLT1, FLT3, FLT4, IGF1R, INSR, KDR, KIT, MET, NGFR, NTRK1, NTRK2, PDGFRA, PDGFRB, TEK) -> (PLCG1 {P at Tyr783}, PLCG2) (dashed line)
4. (GRB2, SHC1 {P at Tyr427}, SHC2, SHC3, SHC4, GAB1, GAB2, PTPN11 {P at Tyr62}) => (SOS1, SOS2 (L2HGDH))
5. (PLCG1 {P at Tyr783}, PLCG2) -> IP3
6. (PLCG1 {P at Tyr783}, PLCG2) -> DAG
7. IP3 -> Ca²⁺ (dashed line)
8. DAG -> (RASGRP1, RASGRP2, RASGRP3, RASGRP4) (dashed line)
9. Ca²⁺ -> Ca²⁺ (catalysed by (GRIN1, GRIN2A, GRIN2B))
10. Ca²⁺ -> (CALM1, CALM2, CALM3, CALML3, CALML4, CALML5, CALML6)
11. (CALM1, CALM2, CALM3, CALML3, CALML4, CALML5, CALML6) -> (RASGRF1 {P at Ser927}, RASGRF2)
12. HTR7 -> Ca²⁺ (dashed line)
13. HTR7 -> cAMP (dashed line)
14. HTR7 -> (GNB5, GNB1, GNB2, GNB3, GNG3, GNG4, GNG5, GNG7, GNG10, GNG11, GNGT1, GNGT2, GNG13, GNG2, GNG12, GNB4, GNG8)
15. cAMP -> PRKACA:PRKACB:PRKACG complex
16. PRKACA:PRKACB:PRKACG complex -> (RASGRF1 {P at Ser927}, RASGRF2)
17. (GNB5, GNB1, GNB2, GNB3, GNG3, GNG4, GNG5, GNG7, GNG10, GNG11, GNGT1, GNGT2, GNG13, GNG2, GNG12, GNB4, GNG8) -> (RASGRF1 {P at Ser927}, RASGRF2)
18. ZAP70 -> LAT
19. LAT -> (PLCG1 {P at Tyr783}, PLCG2)
20. MAPK3 {P at Tyr204, P at Thr202} -> (ETS1, ETS2, ELK1 {P at Ser383, P at Ser389})
21. MAPK3 {P at Tyr204, P at Thr202} -> (PLA2G4B, PLA2G16, PLA2G4E, PLA2G4F, PLA2G2D1 (LOC112443425), PLA2G4D, PLA2G2E, PLA2G2C, PLA2G3, ADPRH, PLA2G1B, PLA2G2A, PLA2G4A, PLA2G5, PLA2G2F, PLA2G12A, PLA2G6, PLA2G10 (LOC613966), PLA2G12B, PLA2G4C)
22. (ETS1, ETS2, ELK1 {P at Ser383, P at Ser389}) -> Gene expression (dashed line)
23. CDC42 -> (MAPK8, MAPK9, MAPK10)
24. (MAPK8, MAPK9, MAPK10) -> Gene expression (dashed line)
25. Active (RRAS, RRAS2, MRAS, HRAS, KRAS, NRAS, GTP) -> Inactive (GDP, RRAS, RRAS2, MRAS, HRAS, KRAS, NRAS) (catalysed by (NF1, RASA4B, RASA4 (RASA4B), RASA3 (LOC112449111), RASA1, RASA2, RASAL3, RASAL1, SYNGAP1, RASAL2); dashed line)
26. Active (RRAS, RRAS2, MRAS, HRAS, KRAS, NRAS, GTP) -| BRAP
27. Active (RRAS, RRAS2, MRAS, HRAS, KRAS, NRAS, GTP) -> RGL1 (PMID 10712923)
28. Active (RRAS, RRAS2, MRAS, HRAS, KRAS, NRAS, GTP) -| RAPGEF5
29. Active (RRAS, RRAS2, MRAS, HRAS, KRAS, NRAS, GTP) -> RIN1
30. Active (RRAS, RRAS2, MRAS, HRAS, KRAS, NRAS, GTP) -> PLCE1
31. Active (RRAS, RRAS2, MRAS, HRAS, KRAS, NRAS, GTP) -> RALBP1
32. Active (RRAS, RRAS2, MRAS, HRAS, KRAS, NRAS, GTP) -> PIK3CA:PIK3CB:PIK3CD:PIK3R1:PIK3R2:PIK3R3 complex
33. Active (RRAS, RRAS2, MRAS, HRAS, KRAS, NRAS, GTP) -> RAF1 (promoted by SHOC2)
34. Active (RRAS, RRAS2, MRAS, HRAS, KRAS, NRAS, GTP) => TIAM1
35. Active (RRAS, RRAS2, MRAS, HRAS, KRAS, NRAS, GTP) => RASSF5
36. Active (RRAS, RRAS2, MRAS, HRAS, KRAS, NRAS, GTP) => RASSF1
37. Active (RRAS, RRAS2, MRAS, HRAS, KRAS, NRAS, GTP) -> AFDN
38. Inactive (GDP, RRAS, RRAS2, MRAS, HRAS, KRAS, NRAS) -> Active (RRAS, RRAS2, MRAS, HRAS, KRAS, NRAS, GTP) (catalysed by (SOS1, SOS2 (L2HGDH)), (RASGRP1, RASGRP2, RASGRP3, RASGRP4), (RASGRF1 {P at Ser927}, RASGRF2); dashed line)
39. BRAP -| (KSR1, KSR2)
40. RGL1 -> (RALA, RALB)
41. (RALA, RALB) -> RALBP1
42. (RALA, RALB) -> EXOC2
43. (RALA, RALB) -> (PLD1, PLD2)
44. (RALA, RALB) -> (MAPK8, MAPK9, MAPK10)
45. RALBP1 -> (RAC1, RAC2, RAC3, CDC42)
46. EXOC2 -> TTBK1
47. TTBK1 -> REL
48. REL -> Gene expression
49. (PLD1, PLD2) -> Endocytosis (dashed line)
50. RAPGEF5 -> (RAP1A, RAP1B)
51. RIN1 -> (RAB5A, RAB5B, RAB5C)
52. RIN1 -> (ABL1 {P at Tyr393}, ABL2 {P at Tyr261})
53. (RAB5A, RAB5B, RAB5C) -> Endocytosis (dashed line)
54. (ABL1 {P at Tyr393}, ABL2 {P at Tyr261}) -> Cytoskeletal remodeling (dashed line)
55. PLCE1 -> IP3
56. PLCE1 -> DAG
57. DAG -> (PRKCA, PRKCB, PRKCG)
58. RALBP1 -> ARF6
59. ARF6 -> RAC1
60. RAC1 -> Cell spreading and migration (dashed line)
61. PIK3CA:PIK3CB:PIK3CD:PIK3R1:PIK3R2:PIK3R3 complex -> (RAC1, RAC2, RAC3)
62. PIK3CA:PIK3CB:PIK3CD:PIK3R1:PIK3R2:PIK3R3 complex -> PIP3
63. (RAC1, RAC2, RAC3) -> (PAK4 {P at Ser474}, BUB1B, PAK1 {P at Ser199, P at Ser204, P at Thr423, P at Ser144}, PAK2, PAK3, PAK6, PAK5 {P at Ser573})
64. (RAC1, RAC2, RAC3) -> RHOA
65. (PAK4 {P at Ser474}, BUB1B, PAK1 {P at Ser199, P at Ser204, P at Thr423, P at Ser144}, PAK2, PAK3, PAK6, PAK5 {P at Ser573}) -> Cytoskeleton organization Cell motility (dashed line)
66. RHOA -> Cytoskeleton organization Cell motility (dashed line)
67. PIP3 -> TIAM1
68. PIP3 -> (AKT1, AKT2, AKT3)
69. TIAM1 => (RAC1, RAC2, RAC3)
70. (AKT1, AKT2, AKT3) -| FOXO4 {P at Ser197, P at Ser262, P at Thr32}
71. (AKT1, AKT2, AKT3) -| BAD {P at Ser99}
72. (AKT1, AKT2, AKT3) -> CHUK {P at Thr23}:IKBKB {P at Ser177, P at Ser258, P at Ser181}:IKBKG complex
73. FOXO4 {P at Ser197, P at Ser262, P at Thr32} -> FASLG
74. FASLG -> Cell survival, growth, migration Cell cycle progression Transcription (dashed line)
75. BAD {P at Ser99} -| BCL2L1
76. BCL2L1 -> Cell survival, growth, migration Cell cycle progression Transcription (dashed line)
77. CHUK {P at Thr23}:IKBKB {P at Ser177, P at Ser258, P at Ser181}:IKBKG complex -> NFKB1 {P at Ser80, P at Ser927, P at Ser932}:RELA {P at Ser536, P at Ser468} complex
78. NFKB1 {P at Ser80, P at Ser927, P at Ser932}:RELA {P at Ser536, P at Ser468} complex -> Cell survival, growth, migration Cell cycle progression Transcription (dashed line)
79. RAF1 -> (MAP2K1 {P at Ser222, P at Ser218}, MAP2K2 {P at Ser222, P at Ser226})
80. (MAP2K1 {P at Ser222, P at Ser218}, MAP2K2 {P at Ser222, P at Ser226}) -> (MAPK1 {P at Thr185, P at Tyr187}, MAPK3 {P at Tyr204, P at Thr202})
81. RASSF5 is linked to RASSF1
82. RASSF5 => STK4 {P at Thr183}
83. RASSF1 => STK4 {P at Thr183}
84. STK4 {P at Thr183} -> Apoptosis Cell-cycle arrest (dashed line)
85. STK4 {P at Thr183} is linked to STK4 {P at Thr183}
86. AFDN -> Cell-cell junctions (dashed line)

Gene products (179): PLA2G4B, GRIN1, PLA2G16, RRAS, GRIN2A, GRIN2B, HTR7, CSF1R, EGFR, EPHA2, FGFR1, FGFR3, FGFR2, FGFR4, FLT1, FLT3, FLT4, IGF1R, INSR, KDR, KIT, MET, NGFR, NTRK1, NTRK2, PDGFRA, PDGFRB, TEK, CALM1, CALM2, CALM3, CALML4, CALML5, CALML6, RASGRF1, RASGRF2, PRKACA, PRKACB, GNB5, GNB1, GNB2, GNB3, GNG3, GNG4, GNG5, GNG7, GNG10, GNG11, GNGT1, GNGT2, GNG13, GNG2, GNG12, GNB4, GNG8, PLCG1, PLCG2, RASGRP1, RASGRP2, RASGRP3, RASGRP4, ZAP70, LAT, GRB2, SHC1, SHC2, SHC3, SHC4, GAB1, GAB2, PTPN11, SOS1, L2HGDH, RRAS2, MRAS, HRAS, KRAS, NRAS, NF1, RASA4B, LOC112449111, RASA1, RASA2, RASAL3, RASAL1, SYNGAP1, RASAL2, RASSF1, RASSF5, STK4, TIAM1, RAC1, RAC2, RAC3, PAK4, BUB1B, PAK1, PAK2, PAK3, PAK6, PAK5, RHOA, AKT1, AKT2, AKT3, CHUK, IKBKB, IKBKG, NFKB1, RELA, BAD, BCL2L1, FOXO4, FASLG, AFDN, SHOC2, RAF1, KSR1, KSR2, MAP2K1, MAP2K2, MAPK1, MAPK3, BRAP, ETS1, ETS2, ELK1, PLA2G4E, PLA2G4F, LOC112443425, PLA2G4D, PLA2G2E, PLA2G2C, PLA2G3, ADPRH, PLA2G1B, PLA2G2A, PLA2G4A, PLA2G5, PLA2G2F, PLA2G12A, PLA2G6, LOC613966, PLA2G12B, RAPGEF5, RAP1A, RAP1B, RALGDS, RGL1, RGL2, RALA, RALB, MAPK8, MAPK9, MAPK10, EXOC2, TTBK1, REL, PLD1, PLD2, RALBP1, CDC42, PLCE1, PRKCA, PRKCB, PRKCG, RIN1, ARF6, RAB5A, RAB5B, RAB5C, ABL1, ABL2, PIK3CA, PIK3CB, PIK3CD, PIK3R1, PIK3R2, PIK3R3

Small molecules: GDP, Ca²⁺, PIP3, cAMP, DAG, IP3, GTP

Diagram labels: Scaffold
References:
- Reuther GW et al. (2000) The Ras branch of small GTPases: Ras family members don't fall far from the tree. Curr Opin Cell Biol. PMID 10712923
- KEGG Ras Signaling Pathway https://www.kegg.jp/dbget-bin/www_bget?pathway+hsa04014. KEGG Pathway hsa04014